Organism: Acerihabitans arboris. Proteins placed by automatic annotation (unreviewed entries).

Sub-pathway: 7,8-diaminononanoate from 8-amino-7-oxononanoate (SAM route)
Step 1 of 1: adenosylmethionine--8-amino-7-oxononanoate transaminase (EC 2.6.1.62). Genes: bioA (GRH90_08555, A0A845SID6)
  (8S)-8-amino-7-oxononanoate + S-adenosyl-L-methionine = S-adenosyl-4-methylsulfanyl-2-oxobutanoate + (7R,8S)-7,8-diammoniononanoate [RHEA:16861]

Sub-pathway: biotin from 7,8-diaminononanoate
Step 1 of 2: dethiobiotin synthase (EC 6.3.3.3). Genes: bioD (GRH90_08575, A0A845SDE0), bioD (GRH90_10280, A0A845SID7)
  (7R,8S)-7,8-diammoniononanoate + CO2 + ATP = (4R,5S)-dethiobiotin + ADP + phosphate + 3 H(+) [RHEA:15805]
Step 2 of 2: biotin synthase (EC 2.8.1.6). Genes: bioB (GRH90_08560, A0A845SHL8)
  (4R,5S)-dethiobiotin + (sulfur carrier)-SH + 2 reduced [2Fe-2S]-[ferredoxin] + 2 S-adenosyl-L-methionine = (sulfur carrier)-H + biotin + 2 5'-deoxyadenosine + 2 L-methionine + 2 oxidized [2Fe-2S]-[ferredoxin] [RHEA:22060]

Not placed at a step:
Member: enoyl-[acyl-carrier-protein] reductase (NADH) (EC 1.3.1.9). Genes: fabI (GRH90_06410, A0A845SM99)
  a 2,3-saturated acyl-[ACP] + NAD(+) = a (2E)-enoyl-[ACP] + NADH + H(+) [RHEA:10240]
Member: malonyl-[acyl-carrier protein] O-methyltransferase (EC 2.1.1.197). Genes: bioC (GRH90_08570, A0A845SFZ8)
  malonyl-[ACP] + S-adenosyl-L-methionine = malonyl-[ACP] methyl ester + S-adenosyl-L-homocysteine [RHEA:17105]
Member: 8-amino-7-oxononanoate synthase (EC 2.3.1.47). Genes: bioF (GRH90_08565, A0A845SJK5)
  6-carboxyhexanoyl-[ACP] + L-alanine + H(+) = (8S)-8-amino-7-oxononanoate + holo-[ACP] + CO2 [RHEA:42288]
Member: pimeloyl-[acyl-carrier protein] methyl ester esterase (EC 3.1.1.85). Genes: bioH (GRH90_17090, A0A845SPD6)
  6-carboxyhexanoyl-[ACP] methyl ester + H2O = 6-carboxyhexanoyl-[ACP] + methanol + H(+) [RHEA:42700]

Pathway: biotin biosynthesis (cofactor biosynthesis) in Acerihabitans arboris.
